Gut microbiome atlas model msp_0314: Glutathione metabolism
Organism: unclassified Christensenellaceae-Catabacteriaceae (metagenomic species pangenome msp_0314)
3 reactions.
The model file names no subsystems; reactions are grouped by the subsystem or pathway that their identifiers have in BiGG, VMH, KEGG or MetaCyc, so a group may be only a fragment of its pathway.

reaction | equation | compartment | EC | gene rule | PMID
rxn00198: Isocitrate:NADP+ oxidoreductase (decarboxylating) | NADP + Isocitrate => NADPH + CO2 + 2-Oxoglutarate | cytosol | 1.1.1.42 | - | -
rxn00350: glutathione hydralase (periplasmic) | H2O + GSH <=> L-Glutamate + Cys-Gly | cytosol | 2.3.2.2, 3.4.11.4 | - | -
rxn00650: membrane alanyl aminopeptidase | H2O + Cys-Gly <=> Glycine + L-Cysteine | cytosol | 3.4.11.2, 3.4.11.1, 3.4.11.23, 3.4.13.3 | - | -